# Pantothenate and CoA biosynthesis - Vibrio tarriae
KEGG pathway vti00770
Organism: Vibrio tarriae (Prokaryotes > Bacteria > other Gammaproteobacteria > Vibrio)
Genes are placed on KEGG's reference pathway by orthology. The organism may not use every step.
Class: Metabolism > Metabolism of cofactors and vitamins

## Coenzyme A biosynthesis, pantothenate => CoA (module M00120, complete in this genome)
1) Pantothenate => D-4'-Phosphopantothenate. ATP + Pantothenate <=> ADP + D-4'-Phosphopantothenate (R03018, EC 2.7.1.33). Catalysed by type I pantothenate kinase: CEQ48_17455.
2) D-4'-Phosphopantothenate => (R)-4'-Phosphopantothenoyl-L-cysteine. CTP + D-4'-Phosphopantothenate + L-Cysteine <=> CMP + Diphosphate + (R)-4'-Phosphopantothenoyl-L-cysteine (R04231, EC 6.3.2.5). Catalysed by phosphopantothenoylcysteine decarboxylase / phosphopantothenate---cysteine ligase: coaBC (CEQ48_18040).
3) (R)-4'-Phosphopantothenoyl-L-cysteine => Pantetheine 4'-phosphate. (R)-4'-Phosphopantothenoyl-L-cysteine <=> Pantetheine 4'-phosphate + CO2 (R03269, EC 4.1.1.36). Catalysed by phosphopantothenoylcysteine decarboxylase / phosphopantothenate---cysteine ligase: coaBC.
4) Pantetheine 4'-phosphate <=> Dephospho-CoA. ATP + Pantetheine 4'-phosphate <=> Diphosphate + Dephospho-CoA (R03035, EC 2.7.7.3). Catalysed by pantetheine-phosphate adenylyltransferase: CEQ48_18005.
5) Dephospho-CoA => CoA. ATP + Dephospho-CoA <=> ADP + CoA (R00130, EC 2.7.1.24). Catalysed by dephospho-CoA kinase: CEQ48_06900.

## Pantothenate biosynthesis, valine/L-aspartate => pantothenate (module M00119, partly present)
1) L-Valine <=> 3-Methyl-2-oxobutanoic acid. L-Valine + 2-Oxoglutarate <=> 3-Methyl-2-oxobutanoic acid + L-Glutamate (R01214, EC 2.6.1.42). Catalysed by branched-chain amino acid aminotransferase: CEQ48_18795.
2) 3-Methyl-2-oxobutanoic acid => 2-Dehydropantoate. 5,10-Methylenetetrahydrofolate + 3-Methyl-2-oxobutanoic acid + H2O <=> Tetrahydrofolate + 2-Dehydropantoate (R01226, EC 2.1.2.11). Catalysed by 3-methyl-2-oxobutanoate hydroxymethyltransferase: panB (CEQ48_15890).
3) 2-Dehydropantoate <=> (R)-Pantoate. (R)-Pantoate + NADP+ <=> 2-Dehydropantoate + NADPH + H+ (R02472, EC 1.1.1.169). Catalysed by 2-dehydropantoate 2-reductase: CEQ48_07450.
4) New starting compound: L-Aspartate => beta-Alanine. L-Aspartate <=> beta-Alanine + CO2 (R00489, EC 4.1.1.11). Catalysed by aspartate 1-decarboxylase: CEQ48_13015.
5) (R)-Pantoate + beta-Alanine => Pantothenate. ATP + (R)-Pantoate + beta-Alanine <=> AMP + Diphosphate + Pantothenate (R02473, EC 6.3.2.1). Catalysed by pantoate--beta-alanine ligase: CEQ48_15895.

## Further reactions
- Pantetheine 4'-phosphate <=> Dephospho-CoA. Dephospho-CoA + H2O <=> Pantetheine 4'-phosphate + AMP (R03036, EC 3.6.1.9). Catalysed by nucleoside triphosphate diphosphatase: CEQ48_06790.
- CoA + Apo-[acyl-carrier protein] => Acyl-carrier protein + Adenosine 3',5'-bisphosphate. CoA + Apo-[acyl-carrier protein] <=> Adenosine 3',5'-bisphosphate + Acyl-carrier protein (R01625, EC 2.7.8.7). Catalysed by holo-[acyl-carrier protein] synthase: CEQ48_06755.
- Pyruvate => (S)-2-Acetolactate. (S)-2-Acetolactate + CO2 <=> 2 Pyruvate (R00226, EC 2.2.1.6). Catalysed by acetolactate synthase I/II/III large subunit: CEQ48_18805; acetolactate synthase I/III small subunit: CEQ48_06625; acetolactate synthase II small subunit: CEQ48_18800.
- (S)-2-Acetolactate => (R)-2,3-Dihydroxy-3-methylbutanoate. (R)-2,3-Dihydroxy-3-methylbutanoate + NADP+ <=> (S)-2-Acetolactate + NADPH + H+ (R04439, EC 1.1.1.86). Catalysed by ketol-acid reductoisomerase: CEQ48_18475.
- (R)-2,3-Dihydroxy-3-methylbutanoate => 3-Methyl-2-oxobutanoic acid. (R)-2,3-Dihydroxy-3-methylbutanoate <=> 3-Methyl-2-oxobutanoic acid + H2O (R04441, EC 4.2.1.9). Catalysed by dihydroxy-acid dehydratase: CEQ48_18790.
- Pantetheine => Pantetheine 4'-phosphate. ATP + Pantetheine <=> ADP + Pantetheine 4'-phosphate (R02971, EC 2.7.1.33). Catalysed by type I pantothenate kinase: CEQ48_17455.
- N-((R)-Pantothenoyl)-L-cysteine => (R)-4'-Phosphopantothenoyl-L-cysteine. ATP + N-((R)-Pantothenoyl)-L-cysteine <=> ADP + (R)-4'-Phosphopantothenoyl-L-cysteine (R04391, EC 2.7.1.33). Catalysed by type I pantothenate kinase: CEQ48_17455.

## Compounds on the reference map, across all species
CoA; Pyruvate; L-Aspartate; Adenosine 3',5'-bisphosphate; L-Cysteine; beta-Alanine; Uracil; 3-Methyl-2-oxobutanoic acid; L-Valine; Acyl-carrier protein; 5,6-Dihydrouracil; (R)-Pantoate; Spermine; Pantetheine; Pantothenate; Dephospho-CoA; 2-Dehydropantoate; (R)-4-Dehydropantoate; (R)-3,3-Dimethylmalate; Pantetheine 4'-phosphate; 3-Ureidopropionate; D-4'-Phosphopantothenate; Apo-[acyl-carrier protein]; N-((R)-Pantothenoyl)-L-cysteine; (R)-2,3-Dihydroxy-3-methylbutanoate; (R)-4'-Phosphopantothenoyl-L-cysteine; 3-Aminopropanal; Pantothenol; (S)-2-Acetolactate; (R)-4-Phosphopantoate

## Modules complete in this genome
- Valine/isoleucine biosynthesis, pyruvate => valine / 2-oxobutanoate => isoleucine (M00019)
- Coenzyme A biosynthesis, pantothenate => CoA (M00120)

## Related pathways
- Glycolysis / Gluconeogenesis; Pyrimidine metabolism; Alanine, aspartate and glutamate metabolism; Cysteine and methionine metabolism; Arginine and proline metabolism; beta-Alanine metabolism; Propanoate metabolism
